MapMan bin: Photosynthesis > photophosphorylation > photosystem II > assembly > psbA-translation activator (HCF173)
Species: Eragrostis curvula
Database: MapMan bin assignment (PLAZA 5.0)
Identifier: 1.1.1.3.19
Parent bin: Photosynthesis > photophosphorylation > photosystem II > assembly

Genes assigned to this bin (3):
- EJB05_41034
- EJB05_41068
- EJB05_25316
